TRNA-queuosine biosynthesis in Tenacibaculum lutimaris

Class: tRNA modification. Proteins placed by automatic annotation (unreviewed entries).

Member: tRNA-guanosine(34) preQ1 transglycosylase (EC 2.4.2.29). Genes: tgt (C8N26_1871, A0A420E0P9)
  7-aminomethyl-7-carbaguanine + guanosine(34) in tRNA = 7-aminomethyl-7-carbaguanosine(34) in tRNA + guanine [RHEA:24104]
Member: S-adenosylmethionine:tRNA ribosyltransferase-isomerase (EC 2.4.99.17). Genes: queA (C8N26_1046, A0A420E2W3)
  7-aminomethyl-7-carbaguanosine(34) in tRNA + S-adenosyl-L-methionine = epoxyqueuosine(34) in tRNA + adenine + L-methionine + 2 H(+) [RHEA:32155]
Member: epoxyqueuosine reductase (EC 1.17.99.6). Genes: queG (C8N26_0680, A0A420E5A0)
  epoxyqueuosine(34) in tRNA + AH2 = queuosine(34) in tRNA + A + H2O [RHEA:32159]
